One subsystem of EMBL GEMs Ruminococcaceae bacterium KHP2, a genome-scale metabolic model of Ruminococcaceae bacterium KHP2: 13 reactions and 10 genes.
The model file names no subsystems; reactions are grouped by the subsystem or pathway that their identifiers have in BiGG, VMH, KEGG or MetaCyc, so a group may be only a fragment of its pathway.

1. Folate reductase, EC 1.5.1.3
   NADPH + Folate => 7,8-Dihydrofolate + NADP+  (cytosol)
   Genes: WP_028512438.1

2. Glycolaldehyde dehydrogenase, EC 1.2.1.21
   Glycolaldehyde + H2O + NAD+ => Glycolate + 2 H+ + NADH  (cytosol)

3. 2-amino-4-hydroxy-6-hydroxymethyldihydropteridine diphosphokinase
   ATP + 2 Amino 4 hydroxy 6 hydroxymethyl 7 8 dihydropteridine => AMP + H+ + 2 Amino 4 hydroxy 6 hydroxymethyl 7 8 dihydropteridine diphosphate  (cytosol)
   Genes: WP_028513509.1

4. Dihydropteroate synthase, EC 2.5.1.15
   4-Aminobenzoate + 2 Amino 4 hydroxy 6 hydroxymethyl 7 8 dihydropteridine diphosphate => Dihydropteroate + Diphosphate  (cytosol)
   Genes: WP_051602016.1

5. Methylenetetrahydrofolate dehydrogenase (NADP), EC 1.5.1.5
   5,10-Methylenetetrahydrofolate + NADP+ <=> 5,10-Methenyltetrahydrofolate + NADPH  (cytosol)
   Genes: WP_084329064.1

6. Methenyltetrahydrofolate cyclohydrolase, EC 3.5.4.9
   H2O + 5,10-Methenyltetrahydrofolate <=> 10-Formyltetrahydrofolate + H+  (cytosol)
   Genes: WP_028511777.1 or WP_028511879.1 or WP_084329064.1

7. Tetrahydrofolate aminomethyltransferase, EC 2.1.2.10
   H2O + 5,10-Methenyltetrahydrofolate => 5-Formyltetrahydrofolate + H+  (cytosol)
   Genes: WP_084328828.1

8. 5 formethyltetrahydrofolate cyclo ligase, EC 6.3.3.2
   5-Formyltetrahydrofolate + ATP => ADP + 5,10-Methenyltetrahydrofolate + Phosphate  (cytosol)
   Genes: WP_051601777.1

9. 5-Formyltetrahydrofolate, EC 2.1.2.5
   5-Formyltetrahydrofolate + L-Glutamate + H+ => 5,6,7,8-Tetrahydrofolate + N-Formyl-L-glutamate  (cytosol)

10. Formate-tetrahydrofolate ligase, EC 6.3.4.3
   ATP + Formate + 5,6,7,8-Tetrahydrofolate => 10-Formyltetrahydrofolate + ADP + Phosphate  (cytosol)
   Genes: WP_028511879.1

11. 5,10-methylenetetrahydrofolate reductase (NADH), EC 1.5.1.20
   2 H+ + 5,10-Methylenetetrahydrofolate + NADH => 5-Methyltetrahydrofolate + NAD+  (cytosol)
   Genes: WP_084329365.1

12. 5,10-methylenetetrahydrofolate reductase (NADH), EC 1.5.1.20
   H+ + 5,10-Methylenetetrahydrofolate + NADH => 5-Methyltetrahydrofolate + NAD+  (cytosol)
   Genes: WP_084329365.1

13. 5 10 methylenetetrahydrofolatereductase  NADPH, EC 1.5.1.20
   2 H+ + 5,10-Methylenetetrahydrofolate + NADPH => 5-Methyltetrahydrofolate + NADP+  (cytosol)
   Genes: WP_084330090.1

Genes: WP_051602016.1, WP_028512438.1, WP_051601777.1, WP_028511879.1, WP_028513509.1, WP_028511777.1, WP_084329064.1, WP_084329365.1, WP_084330090.1, WP_084328828.1

Subsystem: Folate Metabolism